Galactose metabolism in Escherichia coli ERR2221112
Subsystem of AGORA2 Escherichia coli ERR2221112, a genome-scale metabolic model of Escherichia coli ERR2221112, version 2.01. It holds 11 reactions and 11 genes.

- D-Galactonate => 2-Dehydro-3-deoxy-D-galactonate + Water in the cytosol. galactonate dehydratase (EC 4.2.1.6), encoded by ERR2221112.contigs.RAST.CDS.4705.
- 2-Dehydro-3-deoxy-D-galactonate + ATP => 2-Dehydro-3-deoxy-D-galactonate 6-phosphate + ADP + proton in the cytosol. 2-dehydro-3-deoxygalactonokinase (EC 2.7.1.58), encoded by ERR2221112.contigs.RAST.CDS.4707.
- 2-Dehydro-3-deoxy-D-galactonate 6-phosphate <=> Glyceraldehyde 3-phosphate + Pyruvate in the cytosol. 2-dehydro-3-deoxy-6-phosphogalactonate aldolase (EC 4.1.2.21), encoded by ERR2221112.contigs.RAST.CDS.4706.
- D-Tagatose 1,6-biphosphate <=> Dihydroxyacetone phosphate + Glyceraldehyde 3-phosphate in the cytosol. Tagatose-bisphosphate aldolase (EC 4.1.2.40), encoded by ERR2221112.contigs.RAST.CDS.2342.
- Galactitol 1-phosphate + Nicotinamide adenine dinucleotide <=> proton + Nicotinamide adenine dinucleotide - reduced + D-Tagatose 6-phosphate in the cytosol. Galactitol-1-phosphate dehydrogenase (EC 1.1.1.251), encoded by ERR2221112.contigs.RAST.CDS.4293.
- Water + Lactose => D-Galactose + D-glucose in the cytosol. b-galactosidase (EC 3.2.1.23), encoded by ERR2221112.contigs.RAST.CDS.1901.
- ATP + D-Galactose => ADP + D-galactopyranose 1-phosphate + proton in the cytosol. Galactokinase (EC 2.7.1.6), encoded by ERR2221112.contigs.RAST.CDS.2614.
- D-galactopyranose 1-phosphate + proton + UTP <=> Diphosphate + UDP-D-galactose(2-) in the cytosol. Galactose-1-Phosphate Uridylyltransferase (EC 2.7.7.10, 2.7.7.64), encoded by ERR2221112.contigs.RAST.CDS.2615.
- UDPglucose <=> UDP-D-galactose(2-) in the cytosol. UDPglucose 4-Epimerase (EC 5.1.3.2), encoded by ERR2221112.contigs.RAST.CDS.2616.
- D-galactopyranose 1-phosphate + UDPglucose <=> D-Glucose 1-phosphate + UDP-D-galactose(2-) in the cytosol. UDPglucose-Hexose-1-Phosphate Uridylyltransferase (EC 2.7.7.12), no gene assigned.
- D-Glucose 1-phosphate + proton + UTP <=> Diphosphate + UDPglucose in the cytosol. UTP-Glucose-1-Phosphate Uridylyltransferase (EC 2.7.7.9), encoded by ERR2221112.contigs.RAST.CDS.4247 or ERR2221112.contigs.RAST.CDS.1987.

Genes: ERR2221112.contigs.RAST.CDS.4707, ERR2221112.contigs.RAST.CDS.4706, ERR2221112.contigs.RAST.CDS.4705, ERR2221112.contigs.RAST.CDS.2614, ERR2221112.contigs.RAST.CDS.2615, ERR2221112.contigs.RAST.CDS.4247, ERR2221112.contigs.RAST.CDS.1987, ERR2221112.contigs.RAST.CDS.4293, ERR2221112.contigs.RAST.CDS.1901, ERR2221112.contigs.RAST.CDS.2342, ERR2221112.contigs.RAST.CDS.2616